One subsystem of 2341080.3 (emmamglass/ProbioticsAndWomensHealth), a genome-scale metabolic model of Mycobacterium pseudokansasii: 6 reactions and 15 genes.
The model file names no subsystems; reactions are grouped by the subsystem or pathway that their identifiers have in BiGG, VMH, KEGG or MetaCyc, so a group may be only a fragment of its pathway.
The model names genes by KEGG entries, such as reu:Reut_B5807. These are probably homologs, not this organism's own genes.

reaction | equation | compartment | EC | gene rule | PMID
rxn03704 | 3-Vinylcatechol + O2 → 2-Hydroxy-6-oxoocta-2,4,7-trienoate + H+ | cytosol | 1.13.11.2 | reu:Reut_B5807 | -
2-Hydroxy-6-oxoocta-2,4,7-trienoate formylhydrolase | 2-Hydroxy-6-oxoocta-2,4,7-trienoate + H2O → H+ + Acrylate + Oxopent-4-enoate | cytosol | 3.7.1.9 | pat:Patl_0074 or mid:MIP_01280 or hch:HCH_03715 | -
rxn03799 | Acetyl-CoA + Acrylate ⇌ Acetate + Acrylyl-CoA | cytosol | 2.8.3.12 | mkn:MKAN_11940 or sini:GT972_08450 | -
2-phenylacetamide hydro-lyase (nitrile-forming) | Benzyl cyanide + H2O ⇌ 2-Phenylacetamide | cytosol | 4.2.1.84 | halg:HUG10_08435 or shy:SHJG_0832 | -
Nitrile hydratase | Vinyl cyanide + H2O ⇌ Acrylamide | cytosol | 4.2.1.84 | halg:HUG10_08435 or shy:SHJG_0832 | -
Acrylamidase | Acrylamide + H2O → Acrylate + NH3 | cytosol | 3.5.1.4 | mkn:MKAN_10930 or mkn:MKAN_04770 or mkn:MKAN_24340 or mkn:MKAN_10420 or mkn:MKAN_06715 or mkn:MKAN_11480 or lagg:B0E33_10030 | -

Subsystem: Styrene degradation